A KEGG organism pathway
Organism: Crocuta crocuta (spotted hyena) (Eukaryotes > Animals > Mammals > Carnivora)
Derived from the reference map by orthology, which does not show that the pathway is active here.
Only part of this genome's gene assignments is listed here.

Interactions and regulation (reference wiring, genes placed by orthology):
- Key: -> activation, -| inhibition, => induced expression, =| repressed expression, --- binding, -+- dissociation, ..> indirect effect, -/- lost interaction, ... state change.
- PDGFRA -> PIK3CB group (PIK3CB, PIK3CD, PIK3CA, PIK3R3, PIK3R1, PIK3R2); GRB2
- GRB2 -> SOS2/SOS1
- SOS2/SOS1 -> HRAS/KRAS/NRAS
- HRAS/KRAS/NRAS -> RAF1
- RAF1 -> MAP2K1/MAP2K2 (phosphorylation)
- MAP2K1/MAP2K2 -> MAPK1/MAPK3 (phosphorylation)
- MAPK1/MAPK3 -> ELK1; SP1
- PIK3CB group -> Phosphatidylinositol-3,4,5-trisphosphate
- Phosphatidylinositol-3,4,5-trisphosphate -> AKT3/AKT2/AKT1
- AKT3/AKT2/AKT1 -> IKBKG/CHUK/IKBKB (phosphorylation)
- AKT3/AKT2/AKT1 -| the complex of TSC2 + TSC1
- the complex of TSC2 + TSC1 -| RHEB
- RHEB -> MTOR
- MTOR -| EIF4EBP1 (phosphorylation)
- MTOR -> RPS6KB1/RPS6KB2 (phosphorylation)
- IKBKG/CHUK/IKBKB -> NFKB1/RELA (indirect effect)
- EGFR -> GRB2
- EGFR -> PIK3CB group (indirect effect)
- TNF -> TNFRSF1A
- TNFRSF1A -> the complex of RIPK1 + TRADD + TRAF5 + TRAF2
- the complex of RIPK1 + TRADD + TRAF5 + TRAF2 -> CHUK/IKBKB/IKBKG
- CHUK/IKBKB/IKBKG phosphorylates NFKBIA
- NFKBIA -+- NFKB1/RELA
- NFKB1/RELA => 144219592 [CCL2]; CCL5; CXCL8; IL6
- the complex of ITGAV + ITGB3 -> SRC
- SRC -> RAC1/RAC2
- RAC1/RAC2 -| RHOA
- TBK1 -> IRF3 (phosphorylation)
- IRF3 => IFNB1
- IL1B -> IL1R1
- IL1R1 -> CHUK/IKBKB/IKBKG (indirect effect)
- GNB1 group (GNB1, GNB3, GNB5, GNG3, GNG4, GNG5, GNG7, GNG10, GNG11, GNGT2, 144240989 [GNG5]) -> PIK3CB group
- AKT3/AKT2/AKT1 -> CHUK/IKBKB/IKBKG (phosphorylation)
- GNA11/144227671 [GNAQ] -> PLCB1 group (PLCB1, PLCB4, PLCB3, PLCB2)
- PLCB1 group -> D-myo-Inositol 1,4,5-trisphosphate; Diacylglycerol
- D-myo-Inositol 1,4,5-trisphosphate -> ITPR1/ITPR2
- Calcium cation -> CALML4 group (CALML4, CALM3, CALM2, CALM1, 144226929 [CALM], 144226930 [CALM], 144237282 [CALM])
- CALML4 group --- PPP3CA group (PPP3CA, PPP3CC, PPP3CB, PPP3R2, PPP3R1)
- PPP3CA group -> NFATC1 group (NFATC1, NFATC2, NFATC3, NFATC4) (dephosphorylation)
- NFATC1 group => CXCL8; PTGS2
- PTGS2 -> Prostaglandin E2 (indirect effect)
- Prostaglandin E2 -> PTGER2/PTGER3/PTGER4
- PTGER2/PTGER3/PTGER4 -> 144243261 [GNAS]; GNAI1/GNAI3/GNAI2; GNB1 group
- PIK3CB group -> AKT3/AKT2/AKT1 (indirect effect)
- AKT3/AKT2/AKT1 -| GSK3B
- GSK3B -| CTNNB1
- CTNNB1 => CCND1; MYC
- GNAI1/GNAI3/GNAI2 -| ADCY1 group (ADCY1, ADCY2, ADCY3, ADCY4, ADCY5, ADCY6, ADCY7, ADCY8, ADCY9)
- ADCY1 group -> PRKACA/PRKACB (indirect effect)
- PRKACA/PRKACB -> CTNNB1 (indirect effect)
- 144243261 [GNAS] -> ADCY1 group
- GNA13 -> ARHGEF1/ARHGEF11/ARHGEF12
- ARHGEF1/ARHGEF11/ARHGEF12 -> RHOA
- RHOA -> ROCK1/ROCK2
- ROCK1/ROCK2 -> CTNNB1
- IL6 -> IL6R
- IL6R -> JAK1
- JAK1 -> STAT3
- STAT3 => CCND1; PTGS2
- GNB1 group -> PLCB1 group
- GNB1 group -> RHOA (indirect effect)
- RHOA -> MAP2K6 (indirect effect)
- MAP2K6 -> MAPK13 group (MAPK13, MAPK14, MAPK11, MAPK12)
- MAPK13 group -> CREB1 group (CREB1, ATF4, CREB3L3, CREB3, CREB3L4, CREB3L1, CREB3L2, CREB5, ATF6B) (indirect effect)
- CXCL12 -> CXCR4
- CXCR4 -> GNB1 group
- PRKACA/PRKACB -> CREB1 group
- Calcium cation -> PRKCA/PRKCB/PRKCG
- PRKCA/PRKCB/PRKCG -> PTK2B (indirect effect)
- PTK2B -> the complex of PTK2 + CRKL/CRK + BCAR1 + PXN
- IL10RA/IL10RB -> JAK1
- the complex of TAP1/TAP2 + TAPBP --- the complex of PDIA3 + CALR/144222241 [CALR]
- MDM2/144244193 [MDM2] -| TP53
- TP53 => CDKN1A
- CDKN1A -| the complex of CDK4/CDK6 + CCND1
- the complex of CDK4/CDK6 + CCND1 phosphorylates RB1
- RB1 -+- E2F1/E2F2/E2F3
- CCL5 -> 144242266 [CCR3]/144242390 [CCR5]
- TNFRSF1A --- TRADD
- TRADD -> FADD
- FADD -> CASP8
- CASP8 -> BID; CASP3
- BID -> BAX; BAK1
- FASLG -> FAS
- FAS -> FADD
- CASP9 -> CASP3

Genes:
- PIK3CB (144225483): phosphatidylinositol-4,5-bisphosphate 3-kinase catalytic subunit alpha/beta/delta [K00922; EC 2.7.1.153]
- PIK3CD (144231399): phosphatidylinositol-4,5-bisphosphate 3-kinase catalytic subunit alpha/beta/delta [K00922; EC 2.7.1.153]
- PIK3CA (144236923): phosphatidylinositol-4,5-bisphosphate 3-kinase catalytic subunit alpha/beta/delta [K00922; EC 2.7.1.153]
- CDK4 (144226223): cyclin-dependent kinase 4 [K02089; EC 2.7.11.22]
- CDK6 (144241662): cyclin-dependent kinase 6 [K02091; EC 2.7.11.22]
- CTNNB1 (144223567): catenin beta 1 [K02105]
- BAX (144217673): apoptosis regulator BAX [K02159]
- CALML4 (144217103): calmodulin [K02183]
- CALM3 (144217460): calmodulin [K02183]
- CALM2 (144219222): calmodulin [K02183]
- 144226929: calmodulin [K02183]
- 144226930: calmodulin [K02183]
- 144237282: calmodulin [K02183]
- CALM1 (144245546): calmodulin [K02183]
- CASP3 (144229922): caspase 3 [K02187; EC 3.4.22.56]
- FADD (144233556): FAS-associated death domain protein [K02373]
- NFKB1 (144224662): nuclear factor NF-kappa-B p105 subunit [K02580]
- PIK3R3 (144221580): phosphoinositide-3-kinase regulatory subunit alpha/beta/delta [K02649]
- PIK3R1 (144239466): phosphoinositide-3-kinase regulatory subunit alpha/beta/delta [K02649]
- PIK3R2 (144242202): phosphoinositide-3-kinase regulatory subunit alpha/beta/delta [K02649]
- PRKCA (144244983): classical protein kinase C alpha type [K02677; EC 2.7.11.13]
- HRAS (144239339): GTPase HRas [K02833]
- RIPK1 (144236404): receptor-interacting serine/threonine-protein kinase 1 [K02861; EC 2.7.11.1]
- GSK3B (144242007): glycogen synthase kinase 3 beta [K03083; EC 2.7.11.26]
- SOS2 (144229239): son of sevenless [K03099]
- SOS1 (144231699): son of sevenless [K03099]
- TNF (144228961): tumor necrosis factor superfamily, member 2 [K03156]
- TNFRSF1A (144227507): tumor necrosis factor receptor superfamily member 1A [K03158]
- TRADD (144224495): tumor necrosis factor receptor type 1-associated DEATH domain protein [K03171]
- TRAF2 (144237367): TNF receptor-associated factor 2 [K03173; EC 2.3.2.27]
- 144242266: C-C chemokine receptor type 3 [K04178]
- 144242390: C-C chemokine receptor type 5 [K04180]
- CXCR4 (144218042): C-X-C chemokine receptor type 4 [K04189]
- PTGER2 (144229251): prostaglandin E receptor 2 [K04259]
- PTGER3 (144241787): prostaglandin E receptor 3 [K04260]
- PTGER4 (144231067): prostaglandin E receptor 4 [K04261]
- PRKACA (144232647): protein kinase A [K04345; EC 2.7.11.11]
- PRKACB (144237388): protein kinase A [K04345; EC 2.7.11.11]
- PPP3CA (144224658): serine/threonine-protein phosphatase 2B catalytic subunit [K04348; EC 3.1.3.16]
- PPP3CC (144233618): serine/threonine-protein phosphatase 2B catalytic subunit [K04348; EC 3.1.3.16]
- PPP3CB (144243594): serine/threonine-protein phosphatase 2B catalytic subunit [K04348; EC 3.1.3.16]
- EGFR (144232991): epidermal growth factor receptor [K04361; EC 2.7.10.1]
- PDGFRA (144226383): platelet-derived growth factor receptor alpha [K04363; EC 2.7.10.1]
- GRB2 (144223636): growth factor receptor-bound protein 2 [K04364]
- RAF1 (144221159): RAF proto-oncogene serine/threonine-protein kinase [K04366; EC 2.7.11.1]
- MAP2K1 (144217272): mitogen-activated protein kinase kinase 1 [K04368; EC 2.7.12.2]
- MAP2K2 (144216943): mitogen-activated protein kinase kinase 2 [K04369; EC 2.7.12.2]
- MAPK1 (144216498): mitogen-activated protein kinase 1/3 [K04371; EC 2.7.11.24]
- MAPK3 (144228564): mitogen-activated protein kinase 1/3 [K04371; EC 2.7.11.24]
- ATF4 (144226517): cyclic AMP-dependent transcription factor ATF-4 [K04374]
- ELK1 (144230547): ETS domain-containing protein Elk-1 [K04375]
- MYC (144232069): Myc proto-oncogene protein [K04377]
- IL1R1 (144219257): interleukin 1 receptor type I [K04386]
- FASLG (144224910): tumor necrosis factor ligand superfamily member 6 [K04389]
- FAS (144221418): tumor necrosis factor receptor superfamily member 6 [K04390]
- RAC1 (144227158): Ras-related C3 botulinum toxin substrate 1 [K04392]
- CASP8 (144217868): caspase 8 [K04398; EC 3.4.22.61]
- CASP9 (144241275): caspase 9 [K04399; EC 3.4.22.62]
- MAP2K6 (144244955): mitogen-activated protein kinase kinase 6 [K04433; EC 2.7.12.2]
- CRKL (144216518): C-crk adapter molecule crk [K04438]
- CRK (144219738): C-crk adapter molecule crk [K04438]
- MAPK13 (144224078): p38 MAP kinase [K04441; EC 2.7.11.24]
- MAPK14 (144224079): p38 MAP kinase [K04441; EC 2.7.11.24]
- MAPK11 (144226432): p38 MAP kinase [K04441; EC 2.7.11.24]
- MAPK12 (144226613): p38 MAP kinase [K04441; EC 2.7.11.24]
- NFATC1 (144222193): nuclear factor of activated T-cells, cytoplasmic 1 [K04446]
- TP53 (144217086): tumor protein p53 [K04451]
- AKT3 (144229726): RAC serine/threonine-protein kinase [K04456; EC 2.7.11.1]
- AKT2 (144239761): RAC serine/threonine-protein kinase [K04456; EC 2.7.11.1]
- AKT1 (144241842): RAC serine/threonine-protein kinase [K04456; EC 2.7.11.1]
- CHUK (144243624): inhibitor of nuclear factor kappa-B kinase subunit alpha [K04467; EC 2.7.11.10]
- CCND1 (144233558): G1/S-specific cyclin-D1 [K04503]
- RHOA (144242152): Ras homolog gene family, member A [K04513]
- ROCK1 (144243048): Rho-associated protein kinase 1 [K04514; EC 2.7.11.39]
- IL1B (144239426): interleukin 1 beta [K04519]
- GNB1 (144231433): guanine nucleotide-binding protein G(I)/G(S)/G(T) subunit beta-1 [K04536]
- GNB5 (144231827): guanine nucleotide-binding protein subunit beta-5 [K04539]
- GNG3 (144227889): guanine nucleotide-binding protein G(I)/G(S)/G(O) subunit gamma-3 [K04540]
- GNG4 (144221256): guanine nucleotide-binding protein G(I)/G(S)/G(O) subunit gamma-4 [K04541]
- GNG5 (144237445): guanine nucleotide-binding protein G(I)/G(S)/G(O) subunit gamma-5 [K04542]
- 144240989: guanine nucleotide-binding protein G(I)/G(S)/G(O) subunit gamma-5 [K04542]
- GNG7 (144228686): guanine nucleotide-binding protein G(I)/G(S)/G(O) subunit gamma-7 [K04543]
- GNG10 (144236235): guanine nucleotide-binding protein G(I)/G(S)/G(O) subunit gamma-10 [K04545]
- GNG11 (144232504): guanine nucleotide-binding protein G(I)/G(S)/G(O) subunit gamma-11 [K04546]
- GNGT2 (144242084): guanine nucleotide-binding protein G(I)/G(S)/G(O) subunit gamma-T2 [K04549]
- GNAI1 (144218587): guanine nucleotide-binding protein G(i) subunit alpha [K04630]
- GNAI3 (144232748): guanine nucleotide-binding protein G(i) subunit alpha [K04630]
- GNAI2 (144242191): guanine nucleotide-binding protein G(i) subunit alpha [K04630]
- 144243261: neuroendocrine secretory protein 55-like [K04632]
- 144227671: guanine nucleotide-binding protein G(q) subunit alpha [K04634]
- GNA11 (144218920): guanine nucleotide-binding protein subunit alpha-11 [K04635]
- GNA13 (144244965): guanine nucleotide-binding protein subunit alpha-13 [K04639]
- SP1 (144222804): transcription factor Sp1 [K04684]
- RPS6KB1 (144216295): ribosomal protein S6 kinase beta [K04688; EC 2.7.11.1]
- RPS6KB2 (144237705): ribosomal protein S6 kinase beta [K04688; EC 2.7.11.1]
- STAT3 (144244005): signal transducer and activator of transcription 3 [K04692]
- BID (144227563): BH3 interacting domain death agonist [K04726]
- NFKBIA (144235642): NF-kappa-B inhibitor alpha [K04734]
- RELA (144227977): transcription factor p65 [K04735]
- ITPR1 (144231304): inositol 1,4,5-triphosphate receptor type 1 [K04958]
- ITPR2 (144240273): inositol 1,4,5-triphosphate receptor type 2 [K04959]
- 144218679: C-X-C chemokine receptor type 2 [K05050]
- IL6R (144231553): interleukin 6 receptor [K05055]
- IL10RA (144242441): interleukin 10 receptor alpha [K05134]
- IL10RB (144232660): interleukin 10 receptor beta [K05135]
- IL6 (144226285): interleukin 6 [K05405]
- 144219642: C-C motif chemokine 3-like [K05408]
- TBK1 (144240786): TANK-binding kinase 1 [K05410; EC 2.7.11.10]
- IRF3 (144217790): interferon regulatory factor 3 [K05411]
- IFNB1 (144240365): interferon beta [K05415]
- CX3CL1 (144220914): C-X3-C motif chemokine 1 [K05508]
- TAP1 (144223992): ATP-binding cassette, subfamily B (MDR/TAP), member 2 [K05653; EC 7.4.2.14]
- TAP2 (144223994): ATP-binding cassette, subfamily B (MDR/TAP), member 3 [K05654; EC 7.4.2.14]
- SRC (144243709): tyrosine-protein kinase Src [K05704; EC 2.7.10.2]
- PTK2 (144219889): focal adhesion kinase 1 [K05725; EC 2.7.10.2]
- BCAR1 (144223334): breast cancer anti-estrogen resistance 1 [K05726]
- PXN (144233185): paxillin [K05760]
- PLCB1 (144219189): phosphatidylinositol phospholipase C, beta [K05858; EC 3.1.4.11]
- PLCB4 (144219198): phosphatidylinositol phospholipase C, beta [K05858; EC 3.1.4.11]
- PLCB3 (144227830): phosphatidylinositol phospholipase C, beta [K05858; EC 3.1.4.11]
- PLCB2 (144231817): phosphatidylinositol phospholipase C, beta [K05858; EC 3.1.4.11]
- CREB1 (144237512): cyclic AMP-responsive element-binding protein 1 [K05870]
- PTK2B (144234254): focal adhesion kinase 2 [K05871; EC 2.7.10.2]
- PPP3R2 (144221751): serine/threonine-protein phosphatase 2B regulatory subunit [K06268]
- PPP3R1 (144233458): serine/threonine-protein phosphatase 2B regulatory subunit [K06268]
- ITGAV (144244919): integrin alpha V [K06487]
- ITGB3 (144244960): integrin beta 3 [K06493]
- RB1 (144243651): retinoblastoma-associated protein [K06618]
- E2F3 (144235984): transcription factor E2F3 [K06620]
- CDKN1A (144224071): cyclin-dependent kinase inhibitor 1A [K06625]
- MDM2 (144240788): E3 ubiquitin-protein ligase Mdm2 [K06643; EC 2.3.2.27]
- 144244193: E3 ubiquitin-protein ligase Mdm2 [K06643; EC 2.3.2.27]
- MTOR (144231382): serine/threonine-protein kinase mTOR [K07203; EC 2.7.11.1]
- EIF4EBP1 (144235926): eukaryotic translation initiation factor 4E binding protein 1 [K07205]
- TSC1 (144234986): tuberous sclerosis 1 [K07206]
- TSC2 (144230350): tuberous sclerosis 2 [K07207]
- RHEB (144229522): Ras homolog enriched in brain [K07208]
- IKBKB (144239110): inhibitor of nuclear factor kappa-B kinase subunit beta [K07209; EC 2.7.11.10]
- IKBKG (144229648): inhibitor of nuclear factor kappa-B kinase subunit gamma [K07210]
- ARHGEF12 (144241985): Rho guanine nucleotide exchange factor 12 [K07532]
- GNB3 (144227472): guanine nucleotide-binding protein G(I)/G(S)/G(T) subunit beta-3 [K07825]
- KRAS (144240285): GTPase KRas [K07827]
- NRAS (144233955): GTPase NRas [K07828]
- RAC2 (144229951): Ras-related C3 botulinum toxin substrate 2 [K07860]
- ADCY1 (144232996): adenylate cyclase 1 [K08041; EC 4.6.1.1]
- ADCY2 (144219446): adenylate cyclase 2 [K08042; EC 4.6.1.1]
- ADCY3 (144239861): adenylate cyclase 3 [K08043; EC 4.6.1.1]
- ADCY4 (144236771): adenylate cyclase 4 [K08044; EC 4.6.1.1]
- ADCY5 (144234334): adenylate cyclase 5 [K08045; EC 4.6.1.1]
- ADCY6 (144222713): adenylate cyclase 6 [K08046; EC 4.6.1.1]
- ADCY7 (144220895): adenylate cyclase 7 [K08047; EC 4.6.1.1]
- ADCY8 (144219891): adenylate cyclase 8 [K08048; EC 4.6.1.1]
- ADCY9 (144230301): adenylate cyclase 9 [K08049; EC 4.6.1.1]
- B2M (144231880): beta-2-microglobulin [K08055]
- PDIA3 (144231896): protein disulfide-isomerase A3 [K08056; EC 5.3.4.1]
- 144222241: calreticulin [K08057]
- CALR (144232793): calreticulin [K08057]
- TAPBP (144224020): TAP binding protein (tapasin) [K08058]
- CREB5 (144240982): cyclic AMP-responsive element-binding protein 5 [K09047]
- CREB3L3 (144216861): cyclic AMP-responsive element-binding protein 3 [K09048]
- CREB3 (144225070): cyclic AMP-responsive element-binding protein 3 [K09048]
- CREB3L4 (144231608): cyclic AMP-responsive element-binding protein 3 [K09048]
- CREB3L1 (144234170): cyclic AMP-responsive element-binding protein 3 [K09048]
- CREB3L2 (144245689): cyclic AMP-responsive element-binding protein 3 [K09048]
- ATF6B (144229006): cyclic AMP-dependent transcription factor ATF-6 beta [K09049]
- E2F2 (144241260): transcription factor E2F2 [K09389]
- TRAF5 (144230841): TNF receptor-associated factor 5 [K09849]
- CXCL8 (144220146): interleukin 8 [K10030]
- CXCL12 (144244888): C-X-C motif chemokine 12 [K10031]
- JAK1 (144233298): Janus kinase 1 [K11217; EC 2.7.10.2]
- PTGS2 (144230908): prostaglandin-endoperoxide synthase 2 [K11987; EC 1.14.99.1]
- ARHGEF1 (144234844): Rho guanine nucleotide exchange factor 1 [K12330]
- ARHGEF11 (144231671): Rho guanine nucleotide exchange factor 11 [K12331]
- CCL5 (144219659): C-C motif chemokine 5 [K12499]
- 144219614: C-C motif chemokine 4 [K12964]
- BAK1 (144223972): Bcl-2 homologous antagonist/killer [K14021]
- 144219592: C-C motif chemokine 2 [K14624]
- NFATC2 (144243250): nuclear factor of activated T-cells, cytoplasmic 2 [K17332]
- NFATC3 (144224569): nuclear factor of activated T-cells, cytoplasmic 3 [K17333]
- NFATC4 (144236774): nuclear factor of activated T-cells, cytoplasmic 4 [K17334]
- ROCK2 (144220645): Rho-associated protein kinase 2 [K17388; EC 2.7.11.39]
- E2F1 (144235764): transcription factor E2F1 [K17454]
- PRKCB (144228651): classical protein kinase C beta type [K19662; EC 2.7.11.13]
- PRKCG (144225799): classical protein kinase C gamma type [K19663; EC 2.7.11.13]

Name of this pathway: Human cytomegalovirus infection - Crocuta crocuta (spotted hyena)
KEGG pathway ccru05163
Class: Human Diseases > Infectious disease: viral
